Protein homeostasis > protein quality control > ER Quality Control (ERQC) machinery > calnexin/calreticulin chaperone system > CNX-CRT cycle > lectin chaperone (CNX)
Solanum tuberosum, MapMan bin assignment (PLAZA 5.0)

Identifier: 19.1.1.1.1.1
Parent bin: Protein homeostasis > protein quality control > ER Quality Control (ERQC) machinery > calnexin/calreticulin chaperone system > CNX-CRT cycle

Genes assigned to this bin (1):
- LOC102601553 (calnexin homolog 1)
